NAD(+) biosynthesis in Nibricoccus aquaticus

Class: Cofactor biosynthesis. Proteins placed by automatic annotation (unreviewed entries).

Sub-pathway: NAD(+) from deamido-NAD(+) (L-Gln route)
Step 1 of 1: NAD(+) synthase (glutamine-hydrolyzing) (EC 6.3.5.1). Genes: nadE (CMV30_18890, A0A290QNB2)
  deamido-NAD(+) + L-glutamine + ATP + H2O = L-glutamate + AMP + diphosphate + NAD(+) + H(+) [RHEA:24384]

Sub-pathway: iminoaspartate from L-aspartate (oxidase route)
Step 1 of 1: L-aspartate oxidase (EC 1.4.3.16). Genes: nadB (CMV30_10825, A0A290Q6Y6)
  L-aspartate + O2 = iminosuccinate + H2O2 [RHEA:25876]

Sub-pathway: quinolinate from iminoaspartate
Step 1 of 1: quinolinate synthase (EC 2.5.1.72). Genes: nadA (CMV30_01425, A0A290QFT0)
  iminosuccinate + dihydroxyacetone phosphate = quinolinate + phosphate + 2 H2O + H(+) [RHEA:25888]

Not placed at a step:
Other members. Genes: nadC (CMV30_03930, A0A290QCJ6)
